Organism: Duncaniella dubosii. Proteins placed by automatic annotation (unreviewed entries).

Sub-pathway: D-glyceraldehyde 3-phosphate and glycerone phosphate from D-glucose
Step 2 of 4: glucose-6-phosphate isomerase (EC 5.3.1.9). Genes: pgi (E7747_09845, A0A4P7W556)
  alpha-D-glucose 6-phosphate = beta-D-fructose 6-phosphate [RHEA:11816]
Step 3 of 4: 6-phosphofructokinase (EC 2.7.1.11). Genes: pfkA (E7747_08540, A0A4P7W2Z4)
  beta-D-fructose 6-phosphate + ATP = beta-D-fructose 1,6-bisphosphate + ADP + H(+) [RHEA:16109]

Sub-pathway: D-glyceraldehyde 3-phosphate from glycerone phosphate
Step 1 of 1: triose-phosphate isomerase (EC 5.3.1.1). Genes: tpiA (E7747_13180, A0A4P7W6W2)
  D-glyceraldehyde 3-phosphate = dihydroxyacetone phosphate [RHEA:18585]

Sub-pathway: pyruvate from D-glyceraldehyde 3-phosphate
Step 2 of 5: phosphoglycerate kinase (EC 2.7.2.3). Genes: pgk (E7747_12455, A0A4P7W4R2)
  (2R)-3-phosphoglycerate + ATP = (2R)-3-phospho-glyceroyl phosphate + ADP [RHEA:14801]
Step 3 of 5: phosphoglycerate mutase (2,3-diphosphoglycerate-dependent) (EC 5.4.2.11); phosphoglycerate mutase (2,3-diphosphoglycerate-independent) (EC 5.4.2.12). Genes: gpmI (E7747_04125, A0A4P7W0Z5), gpmA (E7747_00740, A0A4V1D2W8)
  (2R)-2-phosphoglycerate = (2R)-3-phosphoglycerate [RHEA:15901]
Step 4 of 5: phosphopyruvate hydratase (EC 4.2.1.11). Genes: eno (E7747_02690, A0A4P7W0D9)
  (2R)-2-phosphoglycerate = phosphoenolpyruvate + H2O [RHEA:10164]

Pathway: glycolysis (carbohydrate degradation) in Duncaniella dubosii.
